NAD(+) biosynthesis in Caballeronia arationis

Class: Cofactor biosynthesis. Proteins placed by automatic annotation (unreviewed entries).

Sub-pathway: iminoaspartate from L-aspartate (dehydrogenase route)
Step 1 of 1: aspartate dehydrogenase (EC 1.4.1.21). Genes: nadX (SAMN05446927_1557, A0A7Z7I4C0)
  L-aspartate + NADP(+) + H2O = oxaloacetate + NH4(+) + NADPH + H(+) [RHEA:11784]
  L-aspartate + NAD(+) + H2O = oxaloacetate + NH4(+) + NADH + H(+) [RHEA:11788]

Sub-pathway: iminoaspartate from L-aspartate (oxidase route)
Step 1 of 1: L-aspartate oxidase (EC 1.4.3.16). Genes: SAMN05446927_5813 (A0A7Z7N4X6)
  L-aspartate + O2 = iminosuccinate + H2O2 [RHEA:25876]

Sub-pathway: nicotinate D-ribonucleotide from nicotinate
Step 1 of 1: nicotinate phosphoribosyltransferase (EC 6.3.4.21). Genes: pncB (SAMN05446927_4301, A0A7Z7I846)
  5-phospho-alpha-D-ribose 1-diphosphate + nicotinate + ATP + H2O = nicotinate beta-D-ribonucleotide + ADP + phosphate + diphosphate [RHEA:36163]

Sub-pathway: quinolinate from L-kynurenine
Step 2 of 3: kynureninase (EC 3.7.1.3). Genes: kynU (SAMN05446927_5910, A0A7Z7N5U3)
  3-hydroxy-L-kynurenine + H2O = 3-hydroxyanthranilate + L-alanine + H(+) [RHEA:25143]
  L-kynurenine + H2O = anthranilate + L-alanine + H(+) [RHEA:16813]

Sub-pathway: quinolinate from iminoaspartate
Step 1 of 1: quinolinate synthase (EC 2.5.1.72). Genes: nadA (SAMN05446927_5815, A0A7Z7N4Y7)
  iminosuccinate + dihydroxyacetone phosphate = quinolinate + phosphate + 2 H2O + H(+) [RHEA:25888]

Sub-pathway: nicotinate D-ribonucleotide from quinolinate
Step 1 of 1: nicotinate-nucleotide diphosphorylase (carboxylating) (EC 2.4.2.19). Genes: SAMN05446927_5814 (A0A7Z7N550)
  nicotinate beta-D-ribonucleotide + CO2 + diphosphate = quinolinate + 5-phospho-alpha-D-ribose 1-diphosphate + 2 H(+) [RHEA:12733]

Sub-pathway: deamido-NAD(+) from nicotinate D-ribonucleotide
Step 1 of 1: nicotinate-nucleotide adenylyltransferase (EC 2.7.7.18). Genes: nadD (SAMN05446927_5483, A0A7Z7IAA6)
  nicotinate beta-D-ribonucleotide + ATP + H(+) = deamido-NAD(+) + diphosphate [RHEA:22860]

Sub-pathway: NAD(+) from deamido-NAD(+) (L-Gln route)
Step 1 of 1: NAD(+) synthase (glutamine-hydrolyzing) (EC 6.3.5.1). Genes: nadE (SAMN05446927_4171, A0A7Z7I7V9)
  deamido-NAD(+) + L-glutamine + ATP + H2O = L-glutamate + AMP + diphosphate + NAD(+) + H(+) [RHEA:24384]

Sub-pathway: NAD(+) from deamido-NAD(+) (ammonia route)
Step 1 of 1: NAD(+) synthase (EC 6.3.1.5). Genes: nadE (SAMN05446927_0265, A0A7Z7I286), nadE (SAMN05446927_7207, A0A7Z7N732)
  deamido-NAD(+) + NH4(+) + ATP = AMP + diphosphate + NAD(+) + H(+) [RHEA:21188]

Not placed at a step:
Other members. Genes: SAMN05446927_8022 (A0A7Z7N713)
